Organism: Schizopora paradoxa. Proteins placed by automatic annotation (unreviewed entries).

Sub-pathway: lanosterol from farnesyl diphosphate
Step 1 of 3: squalene synthase (EC 2.5.1.21). Genes: SCHPADRAFT_882507 (A0A0H2R4F9)
  2 (2E,6E)-farnesyl diphosphate + NADH + H(+) = squalene + 2 diphosphate + NAD(+) [RHEA:32299]
  2 (2E,6E)-farnesyl diphosphate + NADPH + H(+) = squalene + 2 diphosphate + NADP(+) [RHEA:32295]
Step 2 of 3: squalene monooxygenase (EC 1.14.14.17). Genes: SCHPADRAFT_831838 (A0A0H2RNG1), SCHPADRAFT_898013 (A0A0H2SUE2)
  squalene + reduced [NADPH--hemoprotein reductase] + O2 = (S)-2,3-epoxysqualene + oxidized [NADPH--hemoprotein reductase] + H2O + H(+) [RHEA:25282]

Pathway: lanosterol biosynthesis (terpene metabolism) in Schizopora paradoxa.
